Organism: Glycine max
Source: SoyCyc table of 20230103 (computationally predicted pathway/genome database)

Steps:
1. (2S)-naringenin + NADPH + H+ => apiforol + NADP+ (EC 1.1.1.234)
   no enzyme is linked to this step in the database
2. apiforol + 2-oxoglutarate + dioxygen => apigeninidin + succinate + CO2 + 2 H2O (EC 1.14.20.-)
   no enzyme is linked to this step in the database
3. UDP-α-D-glucose + apigeninidin => apigeninidin 5-O-glucoside + UDP + H+ (EC 2.4.1.-)
   enzyme: apigeninidin 5-O-glucosyltransferase, encoded by Glyma.04G115300

Genes (1): Glyma.04G115300

The pathway described above is: apigeninidin 5-O-glucoside biosynthesis

Identifier: PWY-7253
Pathway class: Anthocyanin Biosynthesis
Linked pathways: (2S)-naringenin -> luteolin biosynthesis
Expected taxonomic range: Viridiplantae
Expected taxonomic range: Viridiplantae
References: PMID 11402179, 15944692, 16832053, 12667486, 20458497

Summary (from the reference record of this pathway):
Anthocyanins can be divided in two groups, the common 3-hydroxyanthocyanins which bear a hydroxyl group at the 3-position of the C-ring and the rare 3-deoxyanthocyanidins which are lacking this hydroxyl group. 3-Deoxyanthocyanidins are found mostly in mosses and ferns and have been reported in higher plants especially in the New World angiosperm families Gesneriaceae and Bignoniaceae and some members of the Poaceae such as maize, sorghum and sugarcane. In the highly developed Gesneriaceae species the 3-deoxyanthocyanidins are mostly involved in providing orange-red to scarlet flower colors which have been discussed as attractants for bird pollinators. In addition, they are known to be induced as phytoalexins in response to pathogenic attacks in apple and sorghum [PMID 12667486]. The occurrence of the 3-deoxyanthocyanidins apigeninidin (this pathway) and luteolinidin has been reported from petals of Sinningia cardinalis and silk tissue of maize. Both 3-deoxyanthocyanidins are precursors to the corresponding 5-O-glucosides, i.e. apigeninidin 5-O-glucoside (this pathway) and luteolinidin 5-O-glucoside (see luteolinidin 5-O-glucoside biosynthesis) and the polymerized phlobaphenes in maize [PMID 11402179]. The first committed step of the pathway is the reduction of the respective flavanones forming flavan 4-ols. The structures of the flavan 4-ols have been questioned and a retrodihydrochalcone structure (2,4,4',6-tetrahydroxydihydrochalcone) proposed instead. However, further research is needed to address this question in more detail. Naringenin is the flavanone that starts the apigeninidin 5-O-glucoside biosynthesis. The flavanone 4-reductase catalyzing this reaction has been purified and characterized from Sinningia and maize. It could be demonstrated that the enzyme had a dual activity as it also accepted dihydroflavonols, hence acted as dihydroflavonol 4-reductase (DFR)/flavanone 4-reductase (FNR). The formation of 3-deoxyanthocyanins is influenced by the activity of the flavonoid 3-hydroxylase (F3H), an enzyme involved in the formation of 3-hydroxyanthocyanins, which also competes for the available flavanones. Is the F3H inhibited, e.g in prohexadione-calcium treated Malus [PMID 12667486] or naturally absent or suppressed in certain genotypes the flavanone 4-reductase directs the substrate flow towards the 3-deoxyanthocyanin biosynthesis as no flavan-3,4-diols are available for the dihydroflavonol 4-reductase to act on. The specific anthocyanidin synthase activity which converts the flavanones (here apiforol) to the 3-deoxyanthocyanidins, i.e. apigeninidin has been shown to be expressed in petals of Sinningia but has not yet been purified and characterized. The final step in the pathway is the formation of the 5-O-glucosides which is catalyzed by the 3-deoxyanthocyanin 5-Oglucosyltransferase. This enzyme has been identified and biochemically characterized in petals of Sinningia cardinalis and shown to be very specific for the 3-deoxyanthocyanidins luteolinidin and apigeninidin (this pathway) because it did not accept any other flavonoid substrates (flavonols, flavones, flavanones, 3-hydroxyanthocyanidins) [PMID 20458497]. It has been classified as an UGT88 enzyme, a phylogenetic clade which involves anthocyanidin 5,3-O-glycosyltransferase (see rose anthocyanin biosynthesis I (via cyanidin 5-O-β-D-glucoside)) [PMID 15944692] and chalcone 4'-O-glucosyltransferase (see aurone biosynthesis) [PMID 16832053].
